DTTP biosynthesis in Bartonella fuyuanensis

Class: Pyrimidine metabolism. Proteins placed by automatic annotation (unreviewed entries).

Member: thymidylate synthase (EC 2.1.1.45). Genes: thyA (GGR08_000900, A0A840E351)
  dUMP + (6R)-5,10-methylene-5,6,7,8-tetrahydrofolate = 7,8-dihydrofolate + dTMP [RHEA:12104]
